Secondary metabolism > terpenoids > mevalonate pathway > isopentenyl diphosphate isomerase
Glycine max, MapMan bin assignment (PLAZA 5.0)

Identifier: 9.1.1.7
Parent bin: Secondary metabolism > terpenoids > mevalonate pathway

Genes assigned to this bin (2):
- LOC100789313 (isopentenyl-diphosphate Delta-isomerase II-like)
- LOC100783078 (isopentenyl-diphosphate Delta-isomerase I)
